Quinolate metabolism in Rissa tridactyla

Class: Secondary metabolite metabolism. Proteins placed by automatic annotation (unreviewed entries).

Member: aminocarboxymuconate-semialdehyde decarboxylase (EC 4.1.1.45). Genes: Acmsd (RISTRI_R04733, A0A7L3SD73)
  (2Z,4Z)-2-amino-3-carboxymuconate 6-semialdehyde + H(+) = 2-aminomuconate 6-semialdehyde + CO2 [RHEA:16557]
